MapMan bin: Secondary metabolism > phenolics > flavonoid biosynthesis > chalcones
Species: Glycine max
Database: MapMan bin assignment (PLAZA 5.0)
Identifier: 9.2.2.2
Parent bin: Secondary metabolism > phenolics > flavonoid biosynthesis
Child terms with annotated genes: Secondary metabolism > phenolics > flavonoid biosynthesis > chalcones > chalcone synthase activity (23)

Secondary metabolism > phenolics > flavonoid biosynthesis > chalcones > chalcone synthase activity (23):
- LOC100814625 (F-box/kelch-repeat protein At1g23390)
- CHS4A (chalcone synthase 4a)
- CHS10 (chalcone synthase 10)
- CHS3 (chalcone synthase 3)
- CHS1 (chalcone synthase 1)
- CHS2 (chalcone synthase 2)
- LOC100799807 (F-box/kelch-repeat protein At1g23390)
- LOC100819427 (F-box/kelch-repeat protein At1g23390)
- CHS13 (chalcone synthase 13)
- CHS11 (chalcone synthase 11)
- CHS5 (chalcone synthase 5)
- CHS4B (chalcone synthase 4b)
- LOC100805691 (F-box/kelch-repeat protein At1g23390)
- Glyma.08G110420
- LOC121175284 (chalcone synthase 1)
- Glyma.08G110340
- CHS3B (chalcone synthase 3)
- CHS8 (chalcone synthase)
- CHS7 (chalcone synthase 7)
- CHS3C (chalcone synthase 3)
- CHS6 (chalcone synthase 6)
- LOC121175285 (chalcone synthase 3)
- CHS9 (chalcone synthase 9)
